MapMan bin: RNA biosynthesis > transcriptional regulation > AHL transcription factor superfamily > clade-A transcription factor (AHL)
Species: Oryza sativa ssp. japonica
Database: MapMan bin assignment (PLAZA 5.0)
Identifier: 15.5.8.1
Parent bin: RNA biosynthesis > transcriptional regulation > AHL transcription factor superfamily

Genes assigned to this bin (13):
- LOC107277367 (AT-hook motif nuclear-localized protein 17)
- LOC4329258 (AT-hook motif nuclear-localized protein 24)
- LOC4330508 (AT-hook motif nuclear-localized protein 25)
- LOC4331173 (AT-hook motif nuclear-localized protein 20)
- LOC4332382 (AT-hook motif nuclear-localized protein 29)
- LOC4336818 (AT-hook motif nuclear-localized protein 23)
- LOC4340045 (AT-hook motif nuclear-localized protein 18)
- LOC4342785 (AT-hook motif nuclear-localized protein 19)
- LOC4344714 (AT-hook motif nuclear-localized protein 23)
- LOC4346339 (AT-hook motif nuclear-localized protein 20)
- LOC9268405 (AT-hook motif nuclear-localized protein 28)
- LOC9270289 (AT-hook motif nuclear-localized protein 28)
- LOC9271930 (AT-hook motif nuclear-localized protein 25)
